Lipopolysaccharide biosynthesis - Azospirillum thermophilum
KEGG pathway azz00540
Organism: Azospirillum thermophilum (Prokaryotes > Bacteria > Alphaproteobacteria > Azospirillum)
Derived from the reference map by orthology, which does not show that the pathway is active here.
Class: Metabolism > Glycan biosynthesis and metabolism

Lipopolysaccharide (LPS) is the major component of the outer membrane of Gram-negative bacteria consisting of three domains: a hydrophobic anchor called lipid A, a non-repeating core oligosaccharide (OS) and a repetitive glycan polymer called O-antigen or O-polysaccharide (O-PS). The enzymes for the biosynthesis of lipid A are well conserved among Gram-negative bacterial species. The core OS connecting lipid A with O-antigen is divided into inner and outer parts. Five core types, K-12 and R1-R4, are identified in Escherichia coli, with the common inner part composed of Kdo (ketodeoxyoctulosonic acid) and Hep (heptose) residues and the outer part made of various sugar residues. O-antigen is the most variable part used for serotyping of pathogenic Escherichia coli, where about 170 types are known. All three domains are involved in toxicity, pathogenicity, antimicrobial resistance and other activities.

KDO2-lipid A biosynthesis, Raetz pathway, LpxL-LpxM type (module M00060, partly present):
(1) UDP-N-acetyl-alpha-D-glucosamine => UDP-3-O-(3-hydroxytetradecanoyl)-N-acetylglucosamine. (3R)-3-Hydroxytetradecanoyl-[acyl-carrier protein] + UDP-N-acetyl-alpha-D-glucosamine <=> Acyl-carrier protein + UDP-3-O-(3-hydroxytetradecanoyl)-N-acetylglucosamine (R04567, EC 2.3.1.129). Catalysed by UDP-N-acetylglucosamine acyltransferase: DEW08_05905.
(2) UDP-3-O-(3-hydroxytetradecanoyl)-N-acetylglucosamine => UDP-3-O-(3-hydroxytetradecanoyl)-D-glucosamine. UDP-3-O-(3-hydroxytetradecanoyl)-N-acetylglucosamine + H2O <=> UDP-3-O-(3-hydroxytetradecanoyl)-D-glucosamine + Acetate (R04587, EC 3.5.1.108). Catalysed by UDP-3-O-[3-hydroxymyristoyl] N-acetylglucosamine deacetylase: DEW08_16010.
(3) UDP-3-O-(3-hydroxytetradecanoyl)-D-glucosamine => UDP-2,3-bis(3-hydroxytetradecanoyl)glucosamine. UDP-3-O-(3-hydroxytetradecanoyl)-D-glucosamine + (3R)-3-Hydroxytetradecanoyl-[acyl-carrier protein] <=> UDP-2,3-bis(3-hydroxytetradecanoyl)glucosamine + Acyl-carrier protein (R04550, EC 2.3.1.191). Catalysed by UDP-3-O-[3-hydroxymyristoyl] glucosamine N-acyltransferase: DEW08_08805.
(4) UDP-2,3-bis(3-hydroxytetradecanoyl)glucosamine => Lipid X. UDP-2,3-bis(3-hydroxytetradecanoyl)glucosamine + H2O <=> UMP + Lipid X (R04549, EC 3.6.1.54). Catalysed by UDP-2,3-diacylglucosamine hydrolase: DEW08_05900.
(5) UDP-2,3-bis(3-hydroxytetradecanoyl)glucosamine + Lipid X => Lipid A disaccharide. UDP-2,3-bis(3-hydroxytetradecanoyl)glucosamine + Lipid X <=> UDP + Lipid A disaccharide (R04606, EC 2.4.1.182). Catalysed by lipid-A-disaccharide synthase: DEW08_05895.
(6) Lipid A disaccharide => 2,3,2'3'-Tetrakis(3-hydroxytetradecanoyl)-D-glucosaminyl-1,6-beta-D-glucosamine 1,4'-bisphosphate. ATP + Lipid A disaccharide <=> ADP + 2,3,2'3'-Tetrakis(3-hydroxytetradecanoyl)-D-glucosaminyl-1,6-beta-D-glucosamine 1,4'-bisphosphate (R04657, EC 2.7.1.130). Catalysed by tetraacyldisaccharide 4'-kinase: DEW08_09965.
(7) 2,3,2'3'-Tetrakis(3-hydroxytetradecanoyl)-D-glucosaminyl-1,6-beta-D-glucosamine 1,4'-bisphosphate => 3-Deoxy-D-manno-octulosonyl-lipid IV(A). 2,3,2'3'-Tetrakis(3-hydroxytetradecanoyl)-D-glucosaminyl-1,6-beta-D-glucosamine 1,4'-bisphosphate + CMP-3-deoxy-D-manno-octulosonate <=> 3-Deoxy-D-manno-octulosonyl-lipid IV(A) + CMP (R04658, EC 2.4.99.12). Catalysed by 3-deoxy-D-manno-octulosonic-acid transferase: DEW08_09970.
(8) 3-Deoxy-D-manno-octulosonyl-lipid IV(A) => KDO2-lipid IVA. 3-Deoxy-D-manno-octulosonyl-lipid IV(A) + CMP-3-deoxy-D-manno-octulosonate <=> KDO2-lipid IVA + CMP (R05074, EC 2.4.99.13). Catalysed by 3-deoxy-D-manno-octulosonic-acid transferase: DEW08_09970.
(9) KDO2-lipid IVA => Lauroyl-KDO2-lipid IV(A). Dodecanoyl-[acyl-carrier protein] + KDO2-lipid IVA <=> Lauroyl-KDO2-lipid IV(A) + Acyl-carrier protein (R05146, EC 2.3.1.241). Catalysed by Kdo2-lipid IVA lauroyltransferase/acyltransferase: DEW08_09960.
(10) Lauroyl-KDO2-lipid IV(A) => KDO2-lipid A. Reaction R05075. No gene is listed for this step.

Further reactions:
  4'-Dephosphorylated 1-PEtN-KDO-lipid A => H. pylori KDO-lipid A. 4'-Dephosphorylated 1-PEtN-KDO-lipid A + H2O <=> H. pylori KDO-lipid A + (R)-3-(Tetradecanoyloxy)hexadecanoic acid (R12204, EC 3.1.1.-). Catalysed by lipid A 3-O-deacylase: DEW08_09195.
  KDO2-lipid A => 3'-O-Deacylated KDO2-lipid A. KDO2-lipid A + H2O <=> 3'-O-Deacylated KDO2-lipid A + (R)-3-(Tetradecanoyloxy)tetradecanoic acid (R12196, EC 3.1.1.-). Catalysed by lipid A 3-O-deacylase: DEW08_09195.
  Octadecanoyl-[acyl-carrier protein] + H. pylori KDO2-lipid IVA <=> Stearoyl-KDO2-lipid IVA + Acyl-carrier protein (R12193, EC 2.3.1.-). Catalysed by Kdo2-lipid IVA lauroyltransferase/acyltransferase: DEW08_09960.
  3-Deoxy-D-manno-octulosonyl-lipid IV(A) + CMP-3-deoxy-D-manno-octulosonate <=> Di[3-deoxy-D-manno-octulosonyl]-lipid IV(A) + CMP (R06285, EC 2.4.99.13). Catalysed by 3-deoxy-D-manno-octulosonic-acid transferase: DEW08_09970.
